A KEGG organism pathway
Organism: Flagellimonas lutaonensis (Prokaryotes > Bacteria > Bacteroidota > Flagellimonas)
Genes are placed on KEGG's reference pathway by orthology. The organism may not use every step.

Genes:
* VC82_2904: OmpA/MotB domain protein [K02557]
* VC82_585: membrane protein [K02557]
* VC82_2118: Putative sigma factor A [K03086]
* VC82_2786: RNA polymerase, sigma 70 subunit, RpoD subfamily [K03086]
* VC82_1889: RNA polymerase, sigma 54 subunit, RpoN [K03092]

The pathway described above: Flagellar assembly - Flagellimonas lutaonensis
KEGG pathway mlt02040
Class: Cellular Processes > Cell motility
